# Purine metabolism - Streptomyces alfalfae
KEGG pathway ssia00230
Organism: Streptomyces alfalfae (Prokaryotes > Bacteria > Actinomycetota > Streptomyces)
Genes are placed on KEGG's reference pathway by orthology. The organism may not use every step.
Class: Metabolism > Nucleotide metabolism

De novo purine biosynthesis, PRPP + glutamine => IMP (module M00048, complete in this genome)
1. 5-Phospho-alpha-D-ribose 1-diphosphate + L-Glutamine => 5-Phosphoribosylamine. 5-Phosphoribosylamine + Diphosphate + L-Glutamate <=> L-Glutamine + 5-Phospho-alpha-D-ribose 1-diphosphate + H2O (R01072, EC 2.4.2.14). Catalysed by amidophosphoribosyltransferase: A7J05_18755.
2. 5-Phosphoribosylamine => 5'-Phosphoribosylglycinamide. ATP + 5-Phosphoribosylamine + Glycine <=> ADP + Orthophosphate + 5'-Phosphoribosylglycinamide (R04144, EC 6.3.4.13). Catalysed by phosphoribosylamine---glycine ligase: A7J05_18660.
3. 5'-Phosphoribosylglycinamide => 5'-Phosphoribosyl-N-formylglycinamide. 10-Formyltetrahydrofolate + 5'-Phosphoribosylglycinamide <=> Tetrahydrofolate + 5'-Phosphoribosyl-N-formylglycinamide (R04325, EC 2.1.2.2). Catalysed by phosphoribosylglycinamide formyltransferase 1: A7J05_14525.
4. 5'-Phosphoribosyl-N-formylglycinamide => 2-(Formamido)-N1-(5'-phosphoribosyl)acetamidine. ATP + 5'-Phosphoribosyl-N-formylglycinamide + L-Glutamine + H2O <=> ADP + Orthophosphate + 2-(Formamido)-N1-(5'-phosphoribosyl)acetamidine + L-Glutamate (R04463, EC 6.3.5.3). Catalysed by phosphoribosylformylglycinamidine synthase subunit PurS: A7J05_18720; phosphoribosylformylglycinamidine synthase subunit PurQ / glutaminase: A7J05_18725; phosphoribosylformylglycinamidine synthase subunit PurL: A7J05_18730.
5. 2-(Formamido)-N1-(5'-phosphoribosyl)acetamidine => Aminoimidazole ribotide. ATP + 2-(Formamido)-N1-(5'-phosphoribosyl)acetamidine <=> ADP + Orthophosphate + Aminoimidazole ribotide (R04208, EC 6.3.3.1). Catalysed by phosphoribosylformylglycinamidine cyclo-ligase: A7J05_18760.
6. Aminoimidazole ribotide => 5-Carboxyamino-1-(5-phospho-D-ribosyl)imidazole. ATP + Aminoimidazole ribotide + HCO3- <=> ADP + Orthophosphate + 5-Carboxyamino-1-(5-phospho-D-ribosyl)imidazole (R07404, EC 6.3.4.18). Catalysed by 5-(carboxyamino)imidazole ribonucleotide synthase: A7J05_21600.
7. 5-Carboxyamino-1-(5-phospho-D-ribosyl)imidazole <=> 1-(5-Phospho-D-ribosyl)-5-amino-4-imidazolecarboxylate (R07405, EC 5.4.99.18). Catalysed by 5-(carboxyamino)imidazole ribonucleotide mutase: A7J05_21605.
8. 1-(5-Phospho-D-ribosyl)-5-amino-4-imidazolecarboxylate <=> 1-(5'-Phosphoribosyl)-5-amino-4-(N-succinocarboxamide)-imidazole. ATP + 1-(5-Phospho-D-ribosyl)-5-amino-4-imidazolecarboxylate + L-Aspartate <=> ADP + Orthophosphate + 1-(5'-Phosphoribosyl)-5-amino-4-(N-succinocarboxamide)-imidazole (R04591, EC 6.3.2.6). Catalysed by phosphoribosylaminoimidazole-succinocarboxamide synthase: A7J05_18675.
9. 1-(5'-Phosphoribosyl)-5-amino-4-(N-succinocarboxamide)-imidazole <=> 1-(5'-Phosphoribosyl)-5-amino-4-imidazolecarboxamide. 1-(5'-Phosphoribosyl)-5-amino-4-(N-succinocarboxamide)-imidazole <=> Fumarate + 1-(5'-Phosphoribosyl)-5-amino-4-imidazolecarboxamide (R04559, EC 4.3.2.2). Catalysed by adenylosuccinate lyase: A7J05_32015.
10. 1-(5'-Phosphoribosyl)-5-amino-4-imidazolecarboxamide => 1-(5'-Phosphoribosyl)-5-formamido-4-imidazolecarboxamide. 10-Formyltetrahydrofolate + 1-(5'-Phosphoribosyl)-5-amino-4-imidazolecarboxamide <=> Tetrahydrofolate + 1-(5'-Phosphoribosyl)-5-formamido-4-imidazolecarboxamide (R04560, EC 2.1.2.3). Catalysed by phosphoribosylaminoimidazolecarboxamide formyltransferase / IMP cyclohydrolase: A7J05_14520.
11. 1-(5'-Phosphoribosyl)-5-formamido-4-imidazolecarboxamide <=> IMP. IMP + H2O <=> 1-(5'-Phosphoribosyl)-5-formamido-4-imidazolecarboxamide (R01127, EC 3.5.4.10). Catalysed by phosphoribosylaminoimidazolecarboxamide formyltransferase / IMP cyclohydrolase: A7J05_14520.

Purine degradation, xanthine => urea (module M00546, complete in this genome)
1. Xanthine => Urate. Xanthine + NAD+ + H2O <=> Urate + NADH + H+ (R02103, EC 1.17.1.4). Catalysed by xanthine dehydrogenase YagR molybdenum-binding subunit: A7J05_02240, A7J05_31795; xanthine dehydrogenase YagS FAD-binding subunit: A7J05_02235, A7J05_31790; xanthine dehydrogenase small subunit: A7J05_35000; xanthine dehydrogenase large subunit: A7J05_34995; xanthine dehydrogenase YagT iron-sulfur-binding subunit: A7J05_02230, A7J05_31785.
2. Urate => 5-Hydroxyisourate. Urate + Oxygen + H2O <=> 5-Hydroxyisourate + Hydrogen peroxide (R02106, EC 1.7.3.3). Catalysed by urate oxidase: A7J05_07840. Alternatively: Urate + NADH + H+ + Oxygen <=> 5-Hydroxyisourate + NAD+ + H2O (R09514, EC 1.14.13.113). Catalysed by FAD-dependent urate hydroxylase: A7J05_17010.
3. 5-Hydroxyisourate => 5-Hydroxy-2-oxo-4-ureido-2,5-dihydro-1H-imidazole-5-carboxylate. 5-Hydroxyisourate + H2O <=> 5-Hydroxy-2-oxo-4-ureido-2,5-dihydro-1H-imidazole-5-carboxylate (R06601, EC 3.5.2.17). Catalysed by 5-hydroxyisourate hydrolase: A7J05_07845.
4. 5-Hydroxy-2-oxo-4-ureido-2,5-dihydro-1H-imidazole-5-carboxylate => (S)-Allantoin. 5-Hydroxy-2-oxo-4-ureido-2,5-dihydro-1H-imidazole-5-carboxylate <=> (S)-Allantoin + CO2 (R06604, EC 4.1.1.97). Catalysed by 2-oxo-4-hydroxy-4-carboxy-5-ureidoimidazoline decarboxylase: A7J05_07850, A7J05_14300.
5. (S)-Allantoin <=> Allantoate. (S)-Allantoin + H2O <=> Allantoate (R02425, EC 3.5.2.5). Catalysed by allantoinase: A7J05_07670.
6. Allantoate <=> Urea. Allantoate + H2O <=> (S)-Ureidoglycolate + Urea (R02422, EC 3.5.3.4). Catalysed by allantoicase: A7J05_07665.

Adenine ribonucleotide degradation, AMP => Urate (module M00958, complete in this genome)
1. AMP => IMP. Reaction R00181. No gene is listed for this step.
2. IMP => Inosine. IMP + H2O <=> Inosine + Orthophosphate (R01126, EC 3.1.3.5). Catalysed by 5'-nucleotidase: A7J05_19130; 5'-nucleotidase: A7J05_22625.
3. From the substrate of step 1: AMP => Adenosine. AMP + H2O <=> Adenosine + Orthophosphate (R00183, EC 3.1.3.5). Catalysed by 5'-nucleotidase: A7J05_19130; 5'-nucleotidase: A7J05_22625.
4. Adenosine => Inosine. Adenosine + H2O <=> Inosine + Ammonia (R01560, EC 3.5.4.4). Catalysed by adenosine deaminase: A7J05_14110, A7J05_15150; purine-nucleoside/S-methyl-5'-thioadenosine phosphorylase / adenosine deaminase: A7J05_26480.
5. Inosine <=> Hypoxanthine. Inosine + Orthophosphate <=> Hypoxanthine + alpha-D-Ribose 1-phosphate (R01863, EC 2.4.2.1). Catalysed by purine-nucleoside phosphorylase: A7J05_14035; purine-nucleoside/S-methyl-5'-thioadenosine phosphorylase / adenosine deaminase: A7J05_26480.
6. Hypoxanthine => Xanthine. Hypoxanthine + NAD+ + H2O <=> Xanthine + NADH + H+ (R01768, EC 1.17.1.4). Catalysed by xanthine dehydrogenase YagR molybdenum-binding subunit: A7J05_02240, A7J05_31795; xanthine dehydrogenase YagS FAD-binding subunit: A7J05_02235, A7J05_31790; xanthine dehydrogenase small subunit: A7J05_35000; xanthine dehydrogenase large subunit: A7J05_34995; xanthine dehydrogenase YagT iron-sulfur-binding subunit: A7J05_02230, A7J05_31785.
7. Xanthine => Urate. Reaction R02103 (A7J05_02240, A7J05_31795, A7J05_02235, A7J05_31790, A7J05_35000, A7J05_34995, A7J05_02230, A7J05_31785), as in step 1 of module M00546.

Guanine ribonucleotide biosynthesis, IMP => GDP,GTP (module M00050, complete in this genome)
1. IMP => Xanthosine 5'-phosphate. IMP + NAD+ + H2O <=> Xanthosine 5'-phosphate + NADH + H+ (R01130, EC 1.1.1.205). Catalysed by IMP dehydrogenase: A7J05_14725, A7J05_14730.
2. Xanthosine 5'-phosphate => GMP. ATP + Xanthosine 5'-phosphate + Ammonia <=> AMP + Diphosphate + GMP (R01230, EC 6.3.5.2). Catalysed by GMP synthase (glutamine-hydrolysing): A7J05_14650. Alternatively: ATP + Xanthosine 5'-phosphate + L-Glutamine + H2O <=> AMP + Diphosphate + GMP + L-Glutamate (R01231, EC 6.3.5.2). Catalysed by GMP synthase (glutamine-hydrolysing): A7J05_14650.
3. GMP <=> GDP. ATP + GMP <=> ADP + GDP (R00332, EC 2.7.4.8). Catalysed by guanylate kinase: A7J05_29685.
4. GDP <=> GTP. ATP + GDP <=> ADP + GTP (R00330, EC 2.7.4.6). Catalysed by nucleoside-diphosphate kinase: A7J05_24025.

Adenine ribonucleotide biosynthesis, IMP => ADP,ATP (module M00049, complete in this genome)
1. IMP => N6-(1,2-Dicarboxyethyl)-AMP. GTP + IMP + L-Aspartate <=> GDP + Orthophosphate + N6-(1,2-Dicarboxyethyl)-AMP (R01135, EC 6.3.4.4). Catalysed by adenylosuccinate synthase: A7J05_17160.
2. N6-(1,2-Dicarboxyethyl)-AMP => AMP. N6-(1,2-Dicarboxyethyl)-AMP <=> Fumarate + AMP (R01083, EC 4.3.2.2). Catalysed by adenylosuccinate lyase: A7J05_32015.
3. AMP <=> ADP. ATP + AMP <=> 2 ADP (R00127, EC 2.7.4.3). Catalysed by adenylate kinase: A7J05_14925.
4. ADP <=> ATP. ATP + NDP <=> ADP + Nucleoside triphosphate (R00331, EC 2.7.4.6). Catalysed by nucleoside-diphosphate kinase: A7J05_24025.

Deoxyribonucleotide biosynthesis, ADP/GDP/CDP/UDP => dATP/dGTP/dCTP/dUTP (module M00053, complete in this genome)
1. ADP => dADP. dADP + Thioredoxin disulfide + H2O <=> Thioredoxin + ADP (R02017, EC 1.17.4.1). Catalysed by ribonucleoside-diphosphate reductase alpha chain: A7J05_10050, A7J05_12550; ribonucleoside-diphosphate reductase beta chain: A7J05_12555.
2. dADP <=> dATP. ATP + dADP <=> ADP + dATP (R01137, EC 2.7.4.6). Catalysed by nucleoside-diphosphate kinase: A7J05_24025.
3. New starting compound: GDP => dGDP. dGDP + Thioredoxin disulfide + H2O <=> GDP + Thioredoxin (R02019, EC 1.17.4.1). Catalysed by ribonucleoside-diphosphate reductase alpha chain: A7J05_10050, A7J05_12550; ribonucleoside-diphosphate reductase beta chain: A7J05_12555.
4. dGDP <=> dGTP. ATP + dGDP <=> ADP + dGTP (R01857, EC 2.7.4.6). Catalysed by nucleoside-diphosphate kinase: A7J05_24025.
5. New starting compound: CDP => dCDP. dCDP + Thioredoxin disulfide + H2O <=> Thioredoxin + CDP (R02024, EC 1.17.4.1). Catalysed by ribonucleoside-diphosphate reductase alpha chain: A7J05_10050, A7J05_12550; ribonucleoside-diphosphate reductase beta chain: A7J05_12555.
6. dCDP => dCTP. ATP + dCDP <=> ADP + dCTP (R02326, EC 2.7.4.6). Catalysed by nucleoside-diphosphate kinase: A7J05_24025.
7. New starting compound: UDP => dUDP. dUDP + Thioredoxin disulfide + H2O <=> Thioredoxin + UDP (R02018, EC 1.17.4.1). Catalysed by ribonucleoside-diphosphate reductase alpha chain: A7J05_10050, A7J05_12550; ribonucleoside-diphosphate reductase beta chain: A7J05_12555.
8. dUDP => dUTP. ATP + dUDP <=> ADP + dUTP (R02331, EC 2.7.4.6). Catalysed by nucleoside-diphosphate kinase: A7J05_24025.

Guanine ribonucleotide degradation, GMP => Urate (module M00959, complete in this genome)
1. GMP => Guanosine. GMP + H2O <=> Guanosine + Orthophosphate (R01227, EC 3.1.3.5). Catalysed by 5'-nucleotidase: A7J05_19130; 5'-nucleotidase: A7J05_22625.
2. Guanosine <=> Guanine. Guanosine + Orthophosphate <=> Guanine + alpha-D-Ribose 1-phosphate (R02147, EC 2.4.2.1). Catalysed by purine-nucleoside phosphorylase: A7J05_14035; purine-nucleoside/S-methyl-5'-thioadenosine phosphorylase / adenosine deaminase: A7J05_26480.
3. Guanine => Xanthine. Guanine + H2O <=> Xanthine + Ammonia (R01676, EC 3.5.4.3). Catalysed by guanine deaminase: A7J05_22515.
4. Xanthine => Urate. Reaction R02103 (A7J05_02240, A7J05_31795, A7J05_02235, A7J05_31790, A7J05_35000, A7J05_34995, A7J05_02230, A7J05_31785), as in step 1 of module M00546.

Further reactions
  D-Ribose 5-phosphate => 5-Phospho-alpha-D-ribose 1-diphosphate. ATP + D-Ribose 5-phosphate <=> AMP + 5-Phospho-alpha-D-ribose 1-diphosphate (R01049, EC 2.7.6.1). Catalysed by ribose-phosphate pyrophosphokinase: A7J05_21100.
  1-(5'-Phosphoribosyl)-5-amino-4-imidazolecarboxamide <=> 5-Amino-4-imidazolecarboxyamide. 1-(5'-Phosphoribosyl)-5-amino-4-imidazolecarboxamide + Diphosphate <=> 5-Amino-4-imidazolecarboxyamide + 5-Phospho-alpha-D-ribose 1-diphosphate (R04378, EC 2.4.2.7). Catalysed by adenine phosphoribosyltransferase: A7J05_29520.
  Adenine => Hypoxanthine. Adenine + H2O <=> Hypoxanthine + Ammonia (R01244, EC 3.5.4.2). Catalysed by adenine deaminase: A7J05_24340.
  Hypoxanthine => IMP. IMP + Diphosphate <=> Hypoxanthine + 5-Phospho-alpha-D-ribose 1-diphosphate (R01132, EC 2.4.2.8). Catalysed by hypoxanthine phosphoribosyltransferase: A7J05_16315.
  Adenine <=> Deoxyadenosine. Deoxyadenosine + Orthophosphate <=> Adenine + 2-Deoxy-D-ribose 1-phosphate (R02557, EC 2.4.2.1). Catalysed by purine-nucleoside phosphorylase: A7J05_14035.
  dAMP <=> dADP. ATP + dAMP <=> ADP + dADP (R01547, EC 2.7.4.3). Catalysed by adenylate kinase: A7J05_14925.
  dAMP <=> Deoxyadenosine. dAMP + H2O <=> Deoxyadenosine + Orthophosphate (R02088, EC 3.1.3.5). Catalysed by 5'-nucleotidase: A7J05_19130; 5'-nucleotidase: A7J05_22625.
  Deoxyadenosine => Deoxyinosine. Deoxyadenosine + H2O <=> Deoxyinosine + Ammonia (R02556, EC 3.5.4.4). Catalysed by adenosine deaminase: A7J05_14110, A7J05_15150.
  Deoxyinosine <=> Hypoxanthine. Deoxyinosine + Orthophosphate <=> Hypoxanthine + 2-Deoxy-D-ribose 1-phosphate (R02748, EC 2.4.2.1). Catalysed by purine-nucleoside phosphorylase: A7J05_14035.
  AMP <=> Adenine. AMP + Diphosphate <=> Adenine + 5-Phospho-alpha-D-ribose 1-diphosphate (R00190, EC 2.4.2.7). Catalysed by adenine phosphoribosyltransferase: A7J05_29520.
  Inosine => Hypoxanthine. Inosine + H2O <=> Hypoxanthine + D-Ribose (R01770, EC 3.2.2.2). Catalysed by inosine/uridine nucleosidase: rihB (A7J05_02395).
  Adenosine <=> AMP. ATP + Adenosine <=> ADP + AMP (R00185, EC 2.7.1.20). Catalysed by adenosine kinase: A7J05_26085.
  Adenosine <=> Adenine. Adenosine + Orthophosphate <=> Adenine + alpha-D-Ribose 1-phosphate (R01561, EC 2.4.2.1). Catalysed by purine-nucleoside phosphorylase: A7J05_14035; purine-nucleoside/S-methyl-5'-thioadenosine phosphorylase / adenosine deaminase: A7J05_26480.
  Xanthine => Xanthosine 5'-phosphate. Xanthosine 5'-phosphate + Diphosphate <=> Xanthine + 5-Phospho-alpha-D-ribose 1-diphosphate (R02142, EC 2.4.2.8). Catalysed by hypoxanthine phosphoribosyltransferase: A7J05_16315.
  Xanthosine 5'-phosphate => Xanthosine. Xanthosine 5'-phosphate + H2O <=> Xanthosine + Orthophosphate (R02719, EC 3.1.3.5). Catalysed by 5'-nucleotidase: A7J05_19130; 5'-nucleotidase: A7J05_22625.
  Xanthosine <=> Xanthine. Xanthosine + Orthophosphate <=> Xanthine + alpha-D-Ribose 1-phosphate (R02297, EC 2.4.2.1). Catalysed by purine-nucleoside phosphorylase: A7J05_14035.
  Urea => HCO3- + Ammonia. Urea + 2 H2O <=> HCO3- + 2 Ammonia (R13420, EC 3.5.1.5). Catalysed by urease subunit alpha: A7J05_11185, A7J05_32145, A7J05_34275; urease subunit beta: A7J05_32140; urease subunit gamma: A7J05_32135; urease subunit gamma/beta: A7J05_11190, A7J05_34280.
  ADP => P1,P4-Bis(5'-adenosyl)tetraphosphate. ADP + ATP <=> Orthophosphate + P1,P4-Bis(5'-adenosyl)tetraphosphate (R00126, EC 2.7.7.53). Catalysed by ATP adenylyltransferase: A7J05_29440.
  ATP => 3',5'-Cyclic AMP. ATP <=> 3',5'-Cyclic AMP + Diphosphate (R00089, EC 4.6.1.1). Catalysed by adenylate cyclase: A7J05_13980.
  3',5'-Cyclic AMP => AMP. 3',5'-Cyclic AMP + H2O <=> AMP (R00191, EC 3.1.4.53). Catalysed by 3',5'-cyclic-AMP phosphodiesterase: A7J05_25885.
  GMP => IMP. IMP + Ammonia + NADP+ <=> GMP + NADPH + H+ (R01134, EC 1.7.1.7). Catalysed by GMP reductase: A7J05_29740.
  Guanine => GMP. GMP + Diphosphate <=> Guanine + 5-Phospho-alpha-D-ribose 1-diphosphate (R01229, EC 2.4.2.8). Catalysed by hypoxanthine phosphoribosyltransferase: A7J05_16315.
  dGTP => dGMP. dGTP + H2O <=> dGMP + Diphosphate (R01855, EC 3.6.1.-). Catalysed by XTP/dITP diphosphohydrolase: A7J05_22415.
  dGMP <=> Deoxyguanosine. dGMP + H2O <=> Deoxyguanosine + Orthophosphate (R01968, EC 3.1.3.5). Catalysed by 5'-nucleotidase: A7J05_19130; 5'-nucleotidase: A7J05_22625.
  dGMP <=> dGDP. ATP + dGMP <=> ADP + dGDP (R02090, EC 2.7.4.8). Catalysed by guanylate kinase: A7J05_29685.
  N6-Succino-2-amino-2'-deoxyadenylate => dZMP. N6-Succino-2-amino-2'-deoxyadenylate <=> dZMP + Fumarate (R12851, EC 4.3.2.2). Catalysed by adenylosuccinate lyase: A7J05_32015.
  dZMP => dZDP. dZMP + ATP <=> dZDP + ADP (R12852, EC 2.7.4.8). Catalysed by guanylate kinase: A7J05_29685.
  dZDP => dZTP. dZDP + ATP <=> dZTP + ADP (R12853, EC 2.7.4.6). Catalysed by nucleoside-diphosphate kinase: A7J05_24025.
  Deoxyguanosine <=> Guanine. Deoxyguanosine + Orthophosphate <=> Guanine + 2-Deoxy-D-ribose 1-phosphate (R01969, EC 2.4.2.1). Catalysed by purine-nucleoside phosphorylase: A7J05_14035.
  dGTP => Deoxyguanosine. dGTP + H2O <=> Deoxyguanosine + Triphosphate (R01856, EC 3.1.5.1). Catalysed by dGTPase: A7J05_24690.
  GTP => Guanosine 3'-diphosphate 5'-triphosphate. ATP + GTP <=> AMP + Guanosine 3'-diphosphate 5'-triphosphate (R00429, EC 2.7.6.5). Catalysed by GTP diphosphokinase / guanosine-3',5'-bis(diphosphate) 3'-diphosphatase: A7J05_10110, A7J05_29525.
  Guanosine 3'-diphosphate 5'-triphosphate <=> Guanosine 3',5'-bis(diphosphate). Guanosine 3'-diphosphate 5'-triphosphate + H2O <=> Guanosine 3',5'-bis(diphosphate) + Orthophosphate (R03409, EC 3.6.1.11, 3.6.1.40). Catalysed by exopolyphosphatase / guanosine-5'-triphosphate,3'-diphosphate pyrophosphatase: A7J05_06100, A7J05_16060, A7J05_21255.
  Guanosine 3',5'-bis(diphosphate) <=> GDP. Guanosine 3',5'-bis(diphosphate) + H2O <=> GDP + Diphosphate (R00336, EC 3.1.7.2). Catalysed by GTP diphosphokinase / guanosine-3',5'-bis(diphosphate) 3'-diphosphatase: A7J05_10110, A7J05_29525.
  GTP => 3',5'-Cyclic GMP. GTP <=> 3',5'-Cyclic GMP + Diphosphate (R00434, EC 4.6.1.1). Catalysed by adenylate cyclase: A7J05_13980.
  IDP <=> ITP. ATP + IDP <=> ADP + ITP (R00722, EC 2.7.4.6). Catalysed by nucleoside-diphosphate kinase: A7J05_24025.
  ITP => IMP. ITP + H2O <=> IMP + Diphosphate (R00720, EC 3.6.1.66). Catalysed by XTP/dITP diphosphohydrolase: A7J05_22415.
  XTP => Xanthosine 5'-phosphate. XTP + H2O <=> Xanthosine 5'-phosphate + Diphosphate (R02720, EC 3.6.1.66). Catalysed by XTP/dITP diphosphohydrolase: A7J05_22415.
  dIDP <=> dITP. ATP + dIDP <=> ADP + dITP (R03530, EC 2.7.4.6). Catalysed by nucleoside-diphosphate kinase: A7J05_24025.
  dITP => 2'-Deoxyinosine 5'-phosphate. dITP + H2O <=> 2'-Deoxyinosine 5'-phosphate + Diphosphate (R03531, EC 3.6.1.66). Catalysed by XTP/dITP diphosphohydrolase: A7J05_22415.
  2',3'-Cyclic AMP => 3'-AMP. 2',3'-Cyclic AMP + H2O <=> 3'-AMP (R03537, EC 3.1.4.16). Catalysed by 2',3'-cyclic-nucleotide 2'-phosphodiesterase / 3'-nucleotidase: A7J05_26850.
  3'-AMP => Adenosine. 3'-AMP + H2O <=> Adenosine + Orthophosphate (R01562, EC 3.1.3.6). Catalysed by 2',3'-cyclic-nucleotide 2'-phosphodiesterase / 3'-nucleotidase: A7J05_26850.
  2',3'-Cyclic GMP => Guanosine 3'-phosphate. 2',3'-Cyclic GMP + H2O <=> Guanosine 3'-phosphate (R05135, EC 3.1.4.16). Catalysed by 2',3'-cyclic-nucleotide 2'-phosphodiesterase / 3'-nucleotidase: A7J05_26850.
  Guanosine 3'-phosphate => Guanosine. Guanosine 3'-phosphate + H2O <=> Guanosine + Orthophosphate (R02148, EC 3.1.3.6). Catalysed by 2',3'-cyclic-nucleotide 2'-phosphodiesterase / 3'-nucleotidase: A7J05_26850.
  Sulfate => Adenylyl sulfate. ATP + Sulfate <=> Diphosphate + Adenylyl sulfate (R00529, EC 2.7.7.4). Catalysed by sulfate adenylyltransferase subunit 1: A7J05_08470; sulfate adenylyltransferase subunit 2: A7J05_08465.
  Adenylyl sulfate => 3'-Phosphoadenylyl sulfate. ATP + Adenylyl sulfate <=> ADP + 3'-Phosphoadenylyl sulfate (R00509, EC 2.7.1.25). Catalysed by adenylylsulfate kinase: A7J05_08460.
  Adenylyl sulfate => P1,P4-Bis(5'-adenosyl)tetraphosphate. Adenylyl sulfate + ATP <=> Sulfate + P1,P4-Bis(5'-adenosyl)tetraphosphate (R01618, EC 2.7.7.53). Catalysed by ATP adenylyltransferase: A7J05_29440.

Compounds on the reference map, across all species
ATP; ADP; CO2; Ammonia; AMP; GDP; Glycine; DNA; GTP; RNA; Glyoxylate; 3'-Phosphoadenylyl sulfate; Adenosine 3',5'-bisphosphate; Sulfate; L-Glutamine; ITP; Urea; IDP; D-Ribose 5-phosphate; 5-Phospho-alpha-D-ribose 1-diphosphate; IMP; dATP; GMP; Adenine; Carbamoyl phosphate; dADP; Oxalate; Adenosine; Adenylyl sulfate; Guanine; Hypoxanthine; dGTP; HCO3-; Inosine; ADP-ribose; Deoxyguanosine; dAMP; dGDP; dGMP; Urate; Xanthine; Guanosine; Allantoate; Deoxyadenosine; 3',5'-Cyclic AMP; (S)-Ureidoglycolate; alpha-D-Ribose 1-phosphate; Xanthosine 5'-phosphate; XTP; Oxalureate; 3',5'-Cyclic GMP; Guanosine 3',5'-bis(diphosphate); P1,P4-Bis(5'-adenosyl)tetraphosphate; P1,P4-Bis(5'-guanosyl) tetraphosphate; dIDP; dITP; 3'-AMP; Oxamate; Xanthosine; (S)-Ureidoglycine; (R)(-)-Allantoin; (S)-Allantoin; 2',3'-Cyclic AMP; N-Formiminoglycine; 5-Phosphoribosylamine; Aminoimidazole ribotide; Adenosine tetraphosphate; Inosine 5'-tetraphosphate; N6-(1,2-Dicarboxyethyl)-AMP; 5'-Phosphoribosylglycinamide; 5-Amino-4-imidazolecarboxyamide; 5'-Phosphoribosyl-N-formylglycinamide; P1,P4-Bis(5'-xanthosyl) tetraphosphate; Guanosine 3'-diphosphate 5'-triphosphate; 2-(Formamido)-N1-(5'-phosphoribosyl)acetamidine; 1-(5'-Phosphoribosyl)-5-amino-4-imidazolecarboxamide; 1-(5'-Phosphoribosyl)-5-formamido-4-imidazolecarboxamide; 1-(5-Phospho-D-ribosyl)-5-amino-4-imidazolecarboxylate; 1-(5'-Phosphoribosyl)-5-amino-4-(N-succinocarboxamide)-imidazole; 5-Aminoimidazole; Deoxyinosine; Urate-3-ribonucleoside; 5-Ureido-4-imidazole carboxylate; 5-Amino-4-imidazole carboxylate; Acetyl adenylate; Guanosine 3'-phosphate; 2',3'-Cyclic GMP; Imidazolone; 2'-Deoxyinosine 5'-phosphate; P1,P3-Bis(5'-adenosyl) triphosphate; 5'-Benzoylphosphoadenosine; 5'-Butyrylphosphoinosine; 5-Hydroxyisourate; 5-Hydroxy-2-oxo-4-ureido-2,5-dihydro-1H-imidazole-5-carboxylate; 5-Carboxyamino-1-(5-phospho-D-ribosyl)imidazole; N6-Succino-2-amino-2'-deoxyadenylate; dZMP; dZDP; dZTP; 8-Hydroxyadenine; 2,8-Dihydroxyadenine

Modules complete in this genome
  De novo purine biosynthesis, PRPP + glutamine => IMP (M00048)
  Adenine ribonucleotide biosynthesis, IMP => ADP,ATP (M00049)
  Guanine ribonucleotide biosynthesis, IMP => GDP,GTP (M00050)
  Deoxyribonucleotide biosynthesis, ADP/GDP/CDP/UDP => dATP/dGTP/dCTP/dUTP (M00053)
  PRPP biosynthesis, ribose-5P => PRPP (M00005)
  Purine degradation, xanthine => urea (M00546)
  Guanine ribonucleotide degradation, GMP => Urate (M00959)
  Adenine ribonucleotide degradation, AMP => Urate (M00958)

Related pathways
  Pentose phosphate pathway; Arginine biosynthesis; Alanine, aspartate and glutamate metabolism; Glycine, serine and threonine metabolism; Histidine metabolism; Glyoxylate and dicarboxylate metabolism; Thiamine metabolism; Riboflavin metabolism; Folate biosynthesis
